Methylamine degradation in Pandoraea terrae

Class: One-carbon metabolism. Proteins placed by automatic annotation (unreviewed entries).

Other members. Genes: mauD (PTE30175_00317, A0A5E4RSI4), PTE30175_00316 (A0A5E4RSJ3)
